pyruvate fermentation to acetate VIII in Minicystis rosea
Subsystem of Minicystis-rosea (paromita98/RECONSTRUCTION-OF-GENOME-SCALE-METABOLIC-MODEL), a genome-scale metabolic model of Minicystis rosea. It holds 3 reactions and 7 genes.

1. pyruvate:thiamin diphosphate acetaldehydetransferase (decarboxylating) (rxn00011_c0), EC 2.2.1.6, 4.1.3.18
   Pyruvate + H+ + TPP => CO2 + 2-Hydroxyethyl-ThPP  (cytosol)
   Genes: NZ_CP016211_1_260773_261744 and (NZ_CP016211_1_3963416_3965014 or NZ_CP016211_1_9022750_9021158)

2. Acetaldehyde:NADP+ oxidoreductase (rxn00507_c0), EC 1.2.1.4
   H2O + NADP + Acetaldehyde => 2 H+ + NADPH + Acetate  (cytosol)
   Genes: NZ_CP016211_1_13020387_13018873 or NZ_CP016211_1_14442872_14441367 or NZ_CP016211_1_6728974_6727532

3. 6-Oxohexanoate:NADP oxidoreductase (rxn03455_c0), EC 1.2.1.4
   H2O + NADP + 6-Oxohexanoate <=> 2 H+ + NADPH + Adipate  (cytosol)
   Genes: NZ_CP016211_1_13020387_13018873 or NZ_CP016211_1_14442872_14441367 or NZ_CP016211_1_6728941_6727532